Organism: Aurantimonas endophytica. Proteins placed by automatic annotation (unreviewed entries).

Other members. Genes: GGR03_000966 (A0A7W6HB21), GGR03_000965 (A0A7W6HBK3)

Pathway: bacteriochlorophyll biosynthesis (porphyrin-containing compound metabolism) in Aurantimonas endophytica.
